Organism: Escherichia coli O127:H6 str. E2348/69. Proteins placed by automatic annotation (unreviewed entries).

Sub-pathway: XMP from IMP
Step 1 of 1: IMP dehydrogenase (EC 1.1.1.205). Genes: guaB (E2348C_2783, B7UGU6)
  IMP + NAD(+) + H2O = XMP + NADH + H(+) [RHEA:11708]

Pathway: XMP biosynthesis via de novo pathway (purine metabolism) in Escherichia coli O127:H6 str. E2348/69.
